Lipoprotein biosynthesis (signal peptide cleavage) in Hymenobacter oligotrophus

Class: Protein modification. Proteins placed by automatic annotation (unreviewed entries).

Other members. Genes: lspA (D3Y59_13605, A0A3B7RFI5)
